One subsystem of EMBL GEMs Serinicoccus profundi MCCC 1A05965, a genome-scale metabolic model of Serinicoccus profundi MCCC 1A05965: 18 reactions and 18 genes.
The model file names no subsystems; reactions are grouped by the subsystem or pathway that their identifiers have in BiGG, VMH, KEGG or MetaCyc, so a group may be only a fragment of its pathway.

1. Homoserine O trans acetylase, EC 2.3.1.31
   Acetyl-CoA + L-Homoserine ⇌ CoA + O Acetyl L homoserine  (cytosol)
   Genes: WP_010147768.1 or WP_010148962.1 or WP_029540546.1

2. O acetylhomoserine  thiol  lyase, EC 2.5.1.49
   Hydrogen sulfide + O Acetyl L homoserine → Acetate + H+ + L-Homocysteine  (cytosol)

3. Adenosylhomocysteinase, EC 3.3.1.1
   S-Adenosyl-L-homocysteine + H2O ⇌ Adenosine + L-Homocysteine  (cytosol)
   Genes: WP_010148776.1

4. Homocysteine S-methyltransferase, EC 2.1.1.10
   S-Adenosyl-L-methionine + L-Homocysteine → S-Adenosyl-L-homocysteine + H+ + L-Methionine  (cytosol)
   Genes: WP_010148176.1

5. S-adenosylhomocysteine nucleosidase, EC 3.2.2.9
   S-Adenosyl-L-homocysteine + H2O → Adenine + S-Ribosyl-L-homocysteine  (cytosol)
   Genes: WP_010146947.1

6. Cytosine 5 methyltransferase, EC 2.1.1.37
   S-Adenosyl-L-methionine + Cytosine ⇌ S-Adenosyl-L-homocysteine + H+ + 5-Methylcytosine  (cytosol)

7. Methionine adenosyltransferase, EC 2.5.1.6
   ATP + H2O + L-Methionine → S-Adenosyl-L-methionine + Phosphate + Diphosphate  (cytosol)
   Genes: WP_010148589.1

8. Methionine g lyase, EC 4.4.1.11
   H2O + L-Methionine → 2-Oxobutanoate + Ammonium + Methanethiol  (cytosol)
   Genes: WP_010148230.1

9. Methionine oxidation (spontaneous)
   Hydrogen peroxide + L-Methionine → H2O + L-Methionine Sulfoxide  (cytosol)
   Genes: none (spontaneous)

10. L-methionine-S-oxide reductase, EC 1.8.4.14
   L-Methionine Sulfoxide + Reduced thioredoxin → H2O + L-Methionine + Oxidized thioredoxin  (cytosol)
   Genes: (WP_010147267.1 and WP_010149217.1) or (WP_010147759.1 and WP_010149217.1)

11. Methionine oxidation 2 (spontaneous)
   Hydrogen peroxide + L-Methionine → H2O + L-methionine-R-sulfoxide  (cytosol)
   Genes: none (spontaneous)

12. L-methionine-R-sulfoxide reductase, EC 1.8.4.14
   L-methionine-R-sulfoxide + Reduced thioredoxin → H2O + L-Methionine + Oxidized thioredoxin  (cytosol)
   Genes: WP_010146861.1

13. Methionine synthase, EC 2.1.1.13
   5-Methyltetrahydrofolate + L-Homocysteine → H+ + L-Methionine + 5,6,7,8-Tetrahydrofolate  (cytosol)
   Genes: WP_010147194.1 or WP_010149019.1

14. METS, EC 2.1.1.13
   5-Methyltetrahydrofolate + L-Homocysteine → L-Methionine + 5,6,7,8-Tetrahydrofolate  (cytosol)
   Genes: WP_010149019.1

15. Homoserine O-succinyltransferase, EC 2.3.1.46
   L-Homoserine + Succinyl-CoA → CoA + O-Succinyl-L-homoserine  (cytosol)

16. O-succinylhomoserine lyase (L-cysteine), EC 2.5.1.48
   L-Cysteine + O-Succinyl-L-homoserine → L-Cystathionine + H+ + Succinate  (cytosol)
   Genes: WP_010146228.1 and WP_010147486.1

17. Cystathionine b-lyase, EC 4.4.1.8
   L-Cystathionine + H2O → L-Homocysteine + Ammonium + Pyruvate  (cytosol)
   Genes: WP_010146658.1 or WP_010148963.1

18. O succinylhomoserine lyase  elimination   reversible, EC 4.2.99.9
   H2O + O-Succinyl-L-homoserine → 2-Oxobutanoate + H+ + Ammonium + Succinate  (cytosol)
   Genes: WP_010146228.1 and WP_010147486.1

Subsystem: Methionine Metabolism